Pathway: Lysine degradation - Panthera tigris altaica (Amur tiger)
KEGG pathway ptg00310
Organism: Panthera tigris altaica (Amur tiger) (Eukaryotes > Animals > Mammals > Carnivora)
Projected from a reference pathway through KEGG orthologs, so not all of it need apply to this organism.
Class: Metabolism > Amino acid metabolism

[Lysine degradation, lysine => saccharopine => acetoacetyl-CoA (module M00032, complete in this genome)]
(1) L-Lysine => N6-(L-1,3-Dicarboxypropyl)-L-lysine. N6-(L-1,3-Dicarboxypropyl)-L-lysine + NADP+ + H2O <=> L-Lysine + 2-Oxoglutarate + NADPH + H+ (R00716, EC 1.5.1.8). Catalysed by alpha-aminoadipic semialdehyde synthase: AASS (102960744).
(2) N6-(L-1,3-Dicarboxypropyl)-L-lysine <=> L-2-Aminoadipate 6-semialdehyde. N6-(L-1,3-Dicarboxypropyl)-L-lysine + NAD+ + H2O <=> L-Glutamate + L-2-Aminoadipate 6-semialdehyde + NADH + H+ (R02313, EC 1.5.1.9). Catalysed by alpha-aminoadipic semialdehyde synthase: AASS.
(3) L-2-Aminoadipate 6-semialdehyde => L-2-Aminoadipate. L-2-Aminoadipate 6-semialdehyde + NAD+ + H2O <=> L-2-Aminoadipate + NADH + H+ (R03102, EC 1.2.1.31). Catalysed by aldehyde dehydrogenase family 7 member A1: ALDH7A1 (102951788). Alternatively: L-2-Aminoadipate 6-semialdehyde + NADP+ + H2O <=> L-2-Aminoadipate + NADPH + H+ (R03103, EC 1.2.1.31). Catalysed by aldehyde dehydrogenase family 7 member A1: ALDH7A1.
(4) L-2-Aminoadipate <=> 2-Oxoadipate. L-2-Aminoadipate + 2-Oxoglutarate <=> 2-Oxoadipate + L-Glutamate (R01939, EC 2.6.1.39). Catalysed by kynurenine/2-aminoadipate aminotransferase: AADAT (102949681).
(5) 2-Oxoadipate + Enzyme N6-(lipoyl)lysine => [Dihydrolipoyllysine-residue succinyltransferase] S-glutaryldihydrolipoyllysine. 2-Oxoadipate + Enzyme N6-(lipoyl)lysine <=> [Dihydrolipoyllysine-residue succinyltransferase] S-glutaryldihydrolipoyllysine + CO2 (R01940, EC 1.2.4.-). Catalysed by 2-oxoadipate dehydrogenase E1 component: DHTKD1 (102950462). Alternatively: 2-Oxoadipate + Thiamin diphosphate <=> 4-Carboxy-1-hydroxybutyryl-ThPP + CO2 (R13166, EC 1.2.4.-). Catalysed by 2-oxoadipate dehydrogenase E1 component: DHTKD1. Then: 4-Carboxy-1-hydroxybutyryl-ThPP + Enzyme N6-(lipoyl)lysine <=> [Dihydrolipoyllysine-residue succinyltransferase] S-glutaryldihydrolipoyllysine + Thiamin diphosphate (R13167, EC 1.2.4.-). Catalysed by 2-oxoadipate dehydrogenase E1 component: DHTKD1.
(6) [Dihydrolipoyllysine-residue succinyltransferase] S-glutaryldihydrolipoyllysine => Glutaryl-CoA. Glutaryl-CoA + Enzyme N6-(dihydrolipoyl)lysine <=> CoA + [Dihydrolipoyllysine-residue succinyltransferase] S-glutaryldihydrolipoyllysine (R02571, EC 2.3.1.61). Catalysed by 2-oxoglutarate dehydrogenase E2 component (dihydrolipoamide succinyltransferase): DLST (102960887).
  Alternative to steps 5-6: 2-Oxoadipate => Glutaryl-CoA. 2-Oxoadipate + CoA + NAD+ <=> Glutaryl-CoA + CO2 + NADH + H+ (R01933, EC 1.2.1.-). Catalysed by dihydrolipoyl dehydrogenase: DLD (102956479); 2-oxoglutarate dehydrogenase E2 component (dihydrolipoamide succinyltransferase): DLST; 2-oxoadipate dehydrogenase E1 component: DHTKD1.
(7) New starting compound: Enzyme N6-(dihydrolipoyl)lysine => Enzyme N6-(lipoyl)lysine. Enzyme N6-(dihydrolipoyl)lysine + NAD+ <=> Enzyme N6-(lipoyl)lysine + NADH + H+ (R07618, EC 1.8.1.4). Catalysed by dihydrolipoyl dehydrogenase: DLD.
(8) From the product of step 6: Glutaryl-CoA => Crotonoyl-CoA. Glutaryl-CoA + Electron-transferring flavoprotein <=> Crotonoyl-CoA + Reduced electron-transferring flavoprotein + CO2 (R02488, EC 1.3.8.6). Catalysed by glutaryl-CoA dehydrogenase: GCDH (102955009).
(9) Crotonoyl-CoA => (S)-3-Hydroxybutanoyl-CoA. (S)-3-Hydroxybutanoyl-CoA <=> Crotonoyl-CoA + H2O (R03026, EC 4.2.1.17). Catalysed by enoyl-CoA hydratase: ECHS1 (102968257); enoyl-CoA hydratase / 3-hydroxyacyl-CoA dehydrogenase / 3,2-trans-enoyl-CoA isomerase: EHHADH (102965690); enoyl-CoA hydratase / long-chain 3-hydroxyacyl-CoA dehydrogenase: HADHA (102966470).
(10) (S)-3-Hydroxybutanoyl-CoA <=> Acetoacetyl-CoA. (S)-3-Hydroxybutanoyl-CoA + NAD+ <=> Acetoacetyl-CoA + NADH + H+ (R01975, EC 1.1.1.35). Catalysed by 3-hydroxyacyl-CoA dehydrogenase: HADH (102972274); enoyl-CoA hydratase / 3-hydroxyacyl-CoA dehydrogenase / 3,2-trans-enoyl-CoA isomerase: EHHADH.

[Further reactions]
  Acetoacetyl-CoA => Acetyl-CoA. 2 Acetyl-CoA <=> CoA + Acetoacetyl-CoA (R00238, EC 2.3.1.9). Catalysed by acetyl-CoA C-acetyltransferase: ACAT2 (102950655), ACAT1 (102959922).
  L-Pipecolate => (S)-2,3,4,5-Tetrahydropyridine-2-carboxylate. L-Pipecolate + Oxygen <=> (S)-2,3,4,5-Tetrahydropyridine-2-carboxylate + Hydrogen peroxide (R02204, EC 1.5.3.7). Catalysed by sarcosine oxidase / L-pipecolate oxidase: PIPOX (102957447).
  Protein lysine => Procollagen 5-hydroxy-L-lysine. Protein lysine + 2-Oxoglutarate + Oxygen <=> Procollagen 5-hydroxy-L-lysine + Succinate + CO2 (R03376, EC 1.14.11.4). Catalysed by procollagen-lysine,2-oxoglutarate 5-dioxygenase 1: PLOD1 (102968272); procollagen-lysine,2-oxoglutarate 5-dioxygenase 2: PLOD2 (102970252); lysyl hydroxylase/galactosyltransferase/glucosyltransferase: PLOD3 (102950927).
  Procollagen 5-hydroxy-L-lysine => 5-(D-Galactosyloxy)-L-lysine-procollagen. UDP-alpha-D-galactose + Procollagen 5-hydroxy-L-lysine <=> UDP + 5-(D-Galactosyloxy)-L-lysine-procollagen (R03380, EC 2.4.1.50). Catalysed by collagen beta-1,O-galactosyltransferase: COLGALT1 (102964832), COLGALT2 (102970872); lysyl hydroxylase/galactosyltransferase/glucosyltransferase: PLOD3.
  L-Hydroxylysine => 5-Phosphooxy-L-lysine. GTP + L-Hydroxylysine <=> GDP + 5-Phosphooxy-L-lysine (R03378, EC 2.7.1.81). Catalysed by hydroxylysine kinase: HYKK (102965109).
  5-Phosphooxy-L-lysine => L-2-Aminoadipate 6-semialdehyde. 5-Phosphooxy-L-lysine + H2O <=> L-2-Aminoadipate 6-semialdehyde + Ammonia + Orthophosphate (R10270, EC 4.2.3.134). Catalysed by 5-phosphonooxy-L-lysine phospho-lyase: PHYKPL (102972570).
  Protein lysine => Protein N6-methyl-L-lysine. Protein lysine + S-Adenosyl-L-methionine <=> Protein N6-methyl-L-lysine + S-Adenosyl-L-homocysteine (R03875, EC 2.1.1.354, 2.1.1.355, 2.1.1.356, 2.1.1.357, 2.1.1.359, 2.1.1.360, 2.1.1.361, 2.1.1.364, 2.1.1.367, 2.1.1.370, 2.1.1.371, 2.1.1.60). Catalysed by [histone H3]-lysine9 N-methyltransferase (ecotropic virus integration site 1 protein): MECOM (102955865); [histone H3]-lysine4 N-trimethyltransferase ASH1L: ASH1L (102969379); [histone H3]-lysine4 N-trimethyltransferase MLL1: KMT2A (102956940); [histone H3]-lysine4 N-trimethyltransferase MLL2: KMT2D (102962859); [histone H3]-lysine4 N-trimethyltransferase MLL3: KMT2C (102964154); [histone H3]-lysine4 N-trimethyltransferase MLL5: KMT2E (102949117); [histone H3]-lysine9 N-trimethyltransferase SUV39H: SUV39H1 (102950897), SUV39H2 (102963752); [histone H3]-lysine9 N-trimethyltransferase EHMT: EHMT1 (102954489), EHMT2 (102968259); [histone H3]-lysine4 N-trimethyltransferase SETD1: SETD1A (102969005), SETD1B (102970685); [histone H3]-lysine36 N-trimethyltransferase: SETD2 (102955436); [histone H3]-lysine4 N-dimethyltransferase / [histone H3]-lysine27 N-dimethyltransferase: NSD3 (102949086); [histone H3]-lysine4/36 N-trimethyltransferase SMYD: SMYD3 (102949463), SMYD2 (102968240), SMYD1 (102970032); [histone H3]-lysine79 N-trimethyltransferase: DOT1L (102966497); [histone H4]-lysine20 N-methyltransferase SETD8: KMT5A (102962714); [histone H3]-lysine27 N-trimethyltransferase EZH2: EZH2 (102956220); [histone H3]-lysine4 N-methyltransferase: SETD7 (102953445); [histone H3]-lysine9 N-trimethyltransferase PRDM2: 102966552, PRDM2 (102967892); [histone H3]-lysine36 N-dimethyltransferase SETMAR: SETMAR (102964395); [histone H3]-lysine4 N-trimethyltransferase MLL4: KMT2B (102964982); [histone H3]-lysine36 N-dimethyltransferase NSD1: NSD1 (102967043); [histone H3]-lysine27 N-trimethyltransferase EZH1: EZH1 (102961028); [histone H3]-lysine9 N-trimethyltransferase SETDB2: SETDB2 (102962904); calmodulin-lysine N-methyltransferase: CAMKMT (102954523); [histone H4]-lysine20 N-methyltransferase PRDM6: PRDM6 (102956571); [histone H3]-lysine4 N-trimethyltransferase PRDM7/9: PRDM7 (102971819); [histone H3]-lysine9 N-methyltransferase: PRDM16 (102952036).
  Protein N6-methyl-L-lysine => Protein N6,N6-dimethyl-L-lysine. S-Adenosyl-L-methionine + Protein N6-methyl-L-lysine <=> S-Adenosyl-L-homocysteine + Protein N6,N6-dimethyl-L-lysine (R04866, EC 2.1.1.354, 2.1.1.355, 2.1.1.356, 2.1.1.357, 2.1.1.359, 2.1.1.360, 2.1.1.362, 2.1.1.370, 2.1.1.371, 2.1.1.60). Catalysed by [histone H3]-lysine4 N-trimethyltransferase ASH1L: ASH1L; [histone H3]-lysine4 N-trimethyltransferase MLL1: KMT2A; [histone H3]-lysine4 N-trimethyltransferase MLL2: KMT2D; [histone H3]-lysine4 N-trimethyltransferase MLL3: KMT2C; [histone H3]-lysine4 N-trimethyltransferase MLL5: KMT2E; [histone H3]-lysine9 N-trimethyltransferase SUV39H: SUV39H1, SUV39H2; [histone H3]-lysine9 N-trimethyltransferase EHMT: EHMT1, EHMT2; [histone H3]-lysine4 N-trimethyltransferase SETD1: SETD1A, SETD1B; [histone H3]-lysine36 N-trimethyltransferase: SETD2; [histone H3]-lysine4 N-dimethyltransferase / [histone H3]-lysine27 N-dimethyltransferase: NSD3; [histone H3]-lysine4/36 N-trimethyltransferase SMYD: SMYD3, SMYD2, SMYD1; [histone H3]-lysine79 N-trimethyltransferase: DOT1L; [histone H4]-N-methyl-L-lysine20 N-methyltransferase: KMT5C (102953097), KMT5B (102963329); [histone H3]-lysine27 N-trimethyltransferase EZH2: EZH2; [histone H3]-lysine9 N-trimethyltransferase PRDM2: 102966552, PRDM2; [histone H3]-lysine36 N-dimethyltransferase SETMAR: SETMAR; [histone H3]-lysine4 N-trimethyltransferase MLL4: KMT2B; [histone H3]-lysine36 N-dimethyltransferase NSD1: NSD1; [histone H3]-lysine27 N-trimethyltransferase EZH1: EZH1; [histone H3]-lysine9 N-trimethyltransferase SETDB2: SETDB2; calmodulin-lysine N-methyltransferase: CAMKMT; [histone H3]-lysine4 N-trimethyltransferase PRDM7/9: PRDM7.
  Protein N6,N6-dimethyl-L-lysine => Protein N6,N6,N6-trimethyl-L-lysine. S-Adenosyl-L-methionine + Protein N6,N6-dimethyl-L-lysine <=> S-Adenosyl-L-homocysteine + Protein N6,N6,N6-trimethyl-L-lysine (R04867, EC 2.1.1.354, 2.1.1.355, 2.1.1.356, 2.1.1.359, 2.1.1.360, 2.1.1.366, 2.1.1.60). Catalysed by [histone H3]-lysine4 N-trimethyltransferase ASH1L: ASH1L; [histone H3]-lysine4 N-trimethyltransferase MLL1: KMT2A; [histone H3]-lysine4 N-trimethyltransferase MLL2: KMT2D; [histone H3]-lysine4 N-trimethyltransferase MLL3: KMT2C; [histone H3]-lysine4 N-trimethyltransferase MLL5: KMT2E; [histone H3]-lysine9 N-trimethyltransferase SUV39H: SUV39H1, SUV39H2; [histone H3]-lysine9 N-trimethyltransferase EHMT: EHMT1, EHMT2; [histone H3]-N6,N6-dimethyl-lysine9 N-methyltransferase: SETDB1 (102970727); [histone H3]-lysine4 N-trimethyltransferase SETD1: SETD1A, SETD1B; [histone H3]-lysine36 N-trimethyltransferase: SETD2; [histone H3]-lysine4 N-dimethyltransferase / [histone H3]-lysine27 N-dimethyltransferase: NSD3; [histone H3]-lysine4/36 N-trimethyltransferase SMYD: SMYD3, SMYD2, SMYD1; [histone H3]-lysine79 N-trimethyltransferase: DOT1L; [histone H3]-lysine27 N-trimethyltransferase EZH2: EZH2; [histone H3]-lysine9 N-trimethyltransferase PRDM2: 102966552, PRDM2; [histone H3]-lysine4 N-trimethyltransferase MLL4: KMT2B; [histone H3]-lysine36 N-dimethyltransferase NSD1: NSD1; [histone H3]-lysine27 N-trimethyltransferase EZH1: EZH1; [histone H3]-lysine9 N-trimethyltransferase SETDB2: SETDB2; calmodulin-lysine N-methyltransferase: CAMKMT; [histone H3]-lysine4 N-trimethyltransferase PRDM7/9: PRDM7.
  N6,N6,N6-Trimethyl-L-lysine => (3S)-3-Hydroxy-N6,N6,N6-trimethyl-L-lysine. N6,N6,N6-Trimethyl-L-lysine + 2-Oxoglutarate + Oxygen <=> (3S)-3-Hydroxy-N6,N6,N6-trimethyl-L-lysine + Succinate + CO2 (R03451, EC 1.14.11.8). Catalysed by trimethyllysine dioxygenase: TMLHE (102953719).
  4-Trimethylammoniobutanal => 4-Trimethylammoniobutanoate. 4-Trimethylammoniobutanal + NAD+ + H2O <=> 4-Trimethylammoniobutanoate + NADH + H+ (R03283, EC 1.2.1.3, 1.2.1.47). Catalysed by aldehyde dehydrogenase (NAD+): ALDH16A1 (102954203), ALDH1B1 (102955542), ALDH2 (102956541), ALDH3A2 (102963091); aldehyde dehydrogenase family 9 member A1: ALDH9A1 (102951347); aldehyde dehydrogenase family 7 member A1: ALDH7A1.
  4-Trimethylammoniobutanoate => Carnitine. 4-Trimethylammoniobutanoate + 2-Oxoglutarate + Oxygen <=> Carnitine + Succinate + CO2 (R02397, EC 1.14.11.1). Catalysed by gamma-butyrobetaine dioxygenase: BBOX1 (102966727).

[Modules complete in this genome]
  Lysine degradation, lysine => saccharopine => acetoacetyl-CoA (M00032)
